FMN biosynthesis in Hydrogeniiclostridium mannosilyticum

Class: Cofactor biosynthesis. Proteins placed by automatic annotation (unreviewed entries).

Sub-pathway: FMN from riboflavin (ATP route)
Step 1 of 1: riboflavin kinase (EC 2.7.1.26); FAD synthase (EC 2.7.7.2). Genes: ribF (DPQ25_08210, A0A328UHS4)
  riboflavin + ATP = FMN + ADP + H(+) [RHEA:14357]
  FMN + ATP + H(+) = FAD + diphosphate [RHEA:17237]
